Organism: Kocuria tytonicola. Proteins placed by automatic annotation (unreviewed entries).

Sub-pathway: D-glyceraldehyde 3-phosphate and glycerone phosphate from D-glucose
Step 2 of 4: glucose-6-phosphate isomerase (EC 5.3.1.9). Genes: pgi (EAE32_07270, A0A3L9L8M5)
  alpha-D-glucose 6-phosphate = beta-D-fructose 6-phosphate [RHEA:11816]
Step 3 of 4: 6-phosphofructokinase (EC 2.7.1.11). Genes: pfkA (EAE32_04070, A0A3L9LBB0)
  beta-D-fructose 6-phosphate + ATP = beta-D-fructose 1,6-bisphosphate + ADP + H(+) [RHEA:16109]
Step 4 of 4: fructose-bisphosphate aldolase (EC 4.1.2.13). Genes: EAE32_02305 (A0A3L9L5X5)
  beta-D-fructose 1,6-bisphosphate = D-glyceraldehyde 3-phosphate + dihydroxyacetone phosphate [RHEA:14729]

Sub-pathway: D-glyceraldehyde 3-phosphate from glycerone phosphate
Step 1 of 1: triose-phosphate isomerase (EC 5.3.1.1). Genes: tpiA (EAE32_07245, A0A3L9L7F2)
  D-glyceraldehyde 3-phosphate = dihydroxyacetone phosphate [RHEA:18585]

Sub-pathway: pyruvate from D-glyceraldehyde 3-phosphate
Step 2 of 5: phosphoglycerate kinase (EC 2.7.2.3). Genes: pgk (EAE32_07240, A0A3L9L857)
  (2R)-3-phosphoglycerate + ATP = (2R)-3-phospho-glyceroyl phosphate + ADP [RHEA:14801]
Step 3 of 5: phosphoglycerate mutase (2,3-diphosphoglycerate-dependent) (EC 5.4.2.11); phosphoglycerate mutase (2,3-diphosphoglycerate-independent) (EC 5.4.2.12). Genes: gpmA (EAE32_11005, A0A3L9L0V8)
  (2R)-2-phosphoglycerate = (2R)-3-phosphoglycerate [RHEA:15901]
Step 4 of 5: phosphopyruvate hydratase (EC 4.2.1.11). Genes: eno (EAE32_08695, A0A3L9L2A4)
  (2R)-2-phosphoglycerate = phosphoenolpyruvate + H2O [RHEA:10164]
Step 5 of 5: pyruvate kinase (EC 2.7.1.40). Genes: pyk (EAE32_07105, A0A3L9L9R7)
  pyruvate + ATP = phosphoenolpyruvate + ADP + H(+) [RHEA:18157]

Pathway: glycolysis (carbohydrate degradation) in Kocuria tytonicola.
